One subsystem of EMBL GEMs Sinomonas mesophila MPKL 26, a genome-scale metabolic model of Sinomonas mesophila MPKL 26: 21 reactions and 34 genes.
The model file names no subsystems; reactions are grouped by the subsystem or pathway that their identifiers have in BiGG, VMH, KEGG or MetaCyc, so a group may be only a fragment of its pathway.

- Ethanol + NADP+ <-> Acetaldehyde + H+ + NADPH in the cytosol. Alcohol dehydrogenase (ethanol, NADP) (EC 1.1.1.1, 1.1.1.184, 1.1.1.2), encoded by WP_077488344.1 or WP_077490824.1 or WP_077491040.1.
- D-Glycerate 2-phosphate <-> H2O + Phosphoenolpyruvate in the cytosol. Enolase (EC 4.2.1.11), encoded by WP_077490329.1.
- ADP + H+ + Phosphoenolpyruvate -> ATP + Pyruvate in the cytosol. Pyruvate kinase (EC 2.7.1.40), encoded by WP_077488562.1 or WP_077489813.1.
- ATP + H2O + Pyruvate -> AMP + 2 H+ + Phosphoenolpyruvate + Phosphate in the cytosol. Phosphoenolpyruvate synthase (EC 2.7.9.2), encoded by WP_077489278.1.
- Beta D glucose 6 phosphate <-> D-Fructose 6-phosphate in the cytosol. Glucose 6 phosphate isomerase (EC 5.3.1.9), encoded by WP_077488521.1.
- ATP + D-Fructose 6-phosphate -> ADP + D-Fructose 1,6-bisphosphate + H+ in the cytosol. Phosphofructokinase (EC 2.7.1.11), encoded by WP_077489277.1 and WP_077490613.1.
- D-Fructose 1,6-bisphosphate <-> Dihydroxyacetone phosphate + Glyceraldehyde 3-phosphate in the cytosol. Fructose-bisphosphate aldolase (EC 4.1.2.13), encoded by WP_077488745.1 or WP_077489693.1.
- Dihydroxyacetone phosphate <-> Glyceraldehyde 3-phosphate in the cytosol. Triose-phosphate isomerase (EC 5.3.1.1), encoded by WP_077488526.1 or WP_077491089.1.
- Glyceraldehyde 3-phosphate + NAD+ + Phosphate <-> 3-Phospho-D-glyceroyl phosphate + H+ + NADH in the cytosol. Glyceraldehyde-3-phosphate dehydrogenase (EC 1.2.1.59), encoded by WP_077487702.1 or WP_077488528.1.
- 3-Phospho-D-glycerate + ATP <-> 3-Phospho-D-glyceroyl phosphate + ADP in the cytosol. Phosphoglycerate kinase (EC 2.7.2.3), encoded by WP_077488527.1.
- D-Fructose 1,6-bisphosphate + H2O -> D-Fructose 6-phosphate + Phosphate in the cytosol. Fructose-bisphosphatase (EC 3.1.3.11), encoded by WP_077490100.1 or WP_077490298.1.
- D-Glucose 6-phosphate <-> D-Fructose 6-phosphate in the cytosol. Glucose-6-phosphate isomerase (EC 5.3.1.9), encoded by WP_077488521.1.
- NAD+ + Dihydrolipolprotein -> H+ + NADH + Lipoylprotein in the cytosol. Glycine-cleavage complex (EC 1.8.1.4), encoded by WP_077489338.1 and WP_077489759.1.
- ATP + D-Glucose -> ADP + D-Glucose 6-phosphate + H+ in the cytosol. Hexokinase (D-glucose:ATP) (EC 2.7.1.2), encoded by WP_077487965.1 or WP_077489608.1 or WP_077490361.1 or WP_077490586.1.
- GTP + Oxaloacetate -> CO2 + GDP + Phosphoenolpyruvate in the cytosol. PEPCK re (EC 4.1.1.32), encoded by WP_077489337.1.
- D-Glycerate 2-phosphate <-> 3-Phospho-D-glycerate in the cytosol. Phosphoglycerate mutase (EC 5.4.2.12), encoded by WP_077487741.1 or WP_077489409.1 or WP_077489499.1.
- Glycogen -> Branching glycogen in the cytosol. 1,4-alpha-glucan branching enzyme (glycogen -> bglycogen) (EC 2.4.1.18), encoded by WP_077489280.1.
- Branching glycogen -> Glycogen in the cytosol. Glycogen debranching enzyme (bglycogen -> glycogen) (EC 2.4.1.18), encoded by WP_077489906.1.
- Glycogen + Phosphate -> D-Glucose 1-phosphate in the cytosol. Glycogen phosphorylase, encoded by WP_077489280.1 or WP_077489283.1.
- ATP + D-Glucose 1-phosphate + H+ -> ADPglucose + Diphosphate in the cytosol. Glucose-1-phosphate adenylyltransferase (EC 2.7.7.27), encoded by WP_077488475.1 or WP_077490084.1.
- ADPglucose -> ADP + Glycogen + H+ in the cytosol. Glycogen synthase (ADPGlc) (EC 2.4.1.21), no gene assigned.

Subsystem: Glycolysis / Gluconeogenesis